Solute transport > carrier-mediated transport > VIT family
Selaginella moellendorffii, MapMan bin assignment (PLAZA 5.0)

Identifier: 24.2.12
Parent bin: Solute transport > carrier-mediated transport
Child terms with annotated genes: Solute transport > carrier-mediated transport > VIT family > metal cation transporter (VIT) (1); Solute transport > carrier-mediated transport > VIT family > metal cation transporter (MEB) (1); Solute transport > carrier-mediated transport > VIT family > iron cation transporter (VTL) (4)

Solute transport > carrier-mediated transport > VIT family > metal cation transporter (VIT) (1):
SMO169G0175

Solute transport > carrier-mediated transport > VIT family > metal cation transporter (MEB) (1):
SMO347G0454

Solute transport > carrier-mediated transport > VIT family > iron cation transporter (VTL) (4):
- SMO147G0178
- SMO365G0020
- SMO137G0087
- SMO162G0006
